Organism: Ostreococcus lucimarinus
Source: MapMan bin assignment (Mercator4 X4, Ensembl Plants 39)

Genes assigned to this bin (2):
- OSTLU_8198 (predicted protein)
- OSTLU_93031 (hypothetical protein)

MapMan bin: Lipid metabolism > glycerolipid synthesis > phosphatidylcholine > CDP-choline pathway > aminoalcohol phosphotransferase
Identifier: 5.2.3.1.3
Parent bin: Lipid metabolism > glycerolipid synthesis > phosphatidylcholine > CDP-choline pathway
